beta-Lactam resistance - Methylobacterium currus
KEGG pathway mee01501
Organism: Methylobacterium currus (Prokaryotes > Bacteria > Alphaproteobacteria > Methylobacterium)
The steps and any description are KEGG's general ones. This genome's genes are matched to them by orthology.
Class: Human Diseases > Drug resistance: antimicrobial

The beta-lactam antibiotics are the most widely used group of antibiotics, which exert their effect by interfering with the structural crosslinking of peptidoglycans in bacterial cell walls. Over the past decades, a rapid increase in the number of beta-lactam-resistant clinical isolates is observed. Bacterial resistance to beta-lactam antibiotics can be achieved by any of the following strategies: producing inactivating enzymes called beta-lactamases, altering the beta-lactam targets of penicillin-binding proteins (PBPs), reducing transport of beta-lactams into the periplasmic space via changes in porins, and using the mechanisms for exclusion of beta-lactams by way of efflux pumps. Resistance may result from intrinsic properties of organisms, through gene mutations, and through plasmid- and transposon-specified genes.

Interactions and regulation (reference wiring, genes placed by orthology):
* blaOXA inhibits beta-Lactam antibiotics.
* beta-Lactam antibiotics inhibits DA075_00855 [mrcA] group (DA075_00855 [mrcA], DA075_11095 [mrcA], DA075_22850 [mrcA], DA075_24600 [mrcA], DA075_26295 [mrcA], DA075_33140 [mrcA]), DA075_03000 [ftsI] and the complex of DA075_03855 [acrB] group (DA075_03855 [acrB], DA075_18720 [acrB], DA075_20895 [acrB], DA075_27290 [acrB], DA075_29215 [acrB]) + DA075_03860 [acrA] group (DA075_03860 [acrA], DA075_18725 [acrA], DA075_20900 [acrA], DA075_27285 [acrA], DA075_29220 [acrA]) + DA075_05480 [tolC]/DA075_06680 [tolC]/DA075_23185 [oprM].
* beta-Lactam antibiotics indirectly activates DA075_32090 [ampG] and DA075_19935 [oppA] group (DA075_19935 [oppA], DA075_19930 [oppB], DA075_19925 [oppC], DA075_19920 [oppF]).
* DA075_19935 [oppA] group indirectly activates DA075_09490 [nagZ].
* DA075_32090 [ampG] indirectly activates DA075_09490 [nagZ].
* DA075_12685 [penP] inhibits beta-Lactam antibiotics.

Genes:
* DA075_32090: MFS transporter [K08218]
* DA075_09490: beta-N-acetylhexosaminidase [K01207; EC 3.2.1.52]
* DA075_19935: peptide ABC transporter substrate-binding protein [K15580]
* DA075_19930: ABC transporter [K15581]
* DA075_19925: peptide ABC transporter permease [K15582]
* DA075_19920: ABC transporter ATP-binding protein [K10823]
* DA075_12685: class A beta-lactamase [K17836; EC 3.5.2.6]
* DA075_12825: RNA ligase RtcB family protein [K18148]
* DA075_03860: efflux RND transporter periplasmic adaptor subunit [K03585]
* DA075_18725: efflux RND transporter periplasmic adaptor subunit [K03585]
* DA075_20900: efflux RND transporter periplasmic adaptor subunit [K03585]
* DA075_27285: efflux RND transporter periplasmic adaptor subunit [K03585]
* DA075_29220: efflux RND transporter periplasmic adaptor subunit [K03585]
* DA075_03855: AcrB/AcrD/AcrF family protein [K18138]
* DA075_18720: multidrug efflux RND transporter permease subunit [K18138]
* DA075_20895: hydrophobe/amphiphile efflux-1 family RND transporter [K18138]
* DA075_27290: hydrophobe/amphiphile efflux-1 family RND transporter [K18138]
* DA075_29215: multidrug efflux RND transporter permease subunit [K18138]
* DA075_23185: RND transporter [K18139]
* DA075_05480: transporter [K12340]
* DA075_06680: channel protein TolC [K12340]
* DA075_00855: PBP1A family penicillin-binding protein [K05366; EC 2.4.99.28, 3.4.16.4]
* DA075_11095: penicillin-binding protein 1A [K05366; EC 2.4.99.28, 3.4.16.4]
* DA075_22850: glycosyl transferase [K05366; EC 2.4.99.28, 3.4.16.4]
* DA075_24600: PBP1A family penicillin-binding protein [K05366; EC 2.4.99.28, 3.4.16.4]
* DA075_26295: penicillin-binding protein [K05366; EC 2.4.99.28, 3.4.16.4]
* DA075_33140: glycosyl transferase [K05366; EC 2.4.99.28, 3.4.16.4]
* DA075_03000: penicillin-binding protein 2 [K03587; EC 3.4.16.4]
* blaOXA (DA075_04140): class D beta-lactamase [K17838; EC 3.5.2.6]
